Nitrate reduction (assimilation) in Acetobacteroides hydrogenigenes

Class: Nitrogen metabolism. Proteins placed by automatic annotation (unreviewed entries).

Member: nitrite reductase (cytochrome; ammonia-forming) (EC 1.7.2.2). Genes: nrfA (CLV25_101449, A0A4R2EX01)
  6 Fe(III)-[cytochrome c] + NH4(+) + 2 H2O = 6 Fe(II)-[cytochrome c] + nitrite + 8 H(+) [RHEA:13089]
